UDP-N-acetyl-alpha-D-glucosamine biosynthesis in Vibrio caribbeanicus ATCC BAA-2122

Class: Nucleotide-sugar biosynthesis. Proteins placed by automatic annotation (unreviewed entries).

Sub-pathway: UDP-N-acetyl-alpha-D-glucosamine from N-acetyl-alpha-D-glucosamine 1-phosphate
Step 1 of 1: UDP-N-acetylglucosamine diphosphorylase (EC 2.7.7.23); glucosamine-1-phosphate N-acetyltransferase (EC 2.3.1.157). Genes: glmU (VIBC2010_13381, E3BH90)
  N-acetyl-alpha-D-glucosamine 1-phosphate + UTP + H(+) = UDP-N-acetyl-alpha-D-glucosamine + diphosphate [RHEA:13509]
  alpha-D-glucosamine 1-phosphate + acetyl-CoA = N-acetyl-alpha-D-glucosamine 1-phosphate + CoA + H(+) [RHEA:13725]
